Clusters of the STRING functional association network
Organism: Corchorus capsularis
Each line gives the genes, then the name.

CCACVL1_25740, CCACVL1_21639, CCACVL1_18849, CCACVL1_18859, CCACVL1_05754 -> Protein DYAD/AMEIOTIC 1, and Regulation of RAS by GAPs
CCACVL1_29119, CCACVL1_18861, CCACVL1_13134, CCACVL1_12950, CCACVL1_07432, CCACVL1_07397, CCACVL1_07396, CCACVL1_05689, CCACVL1_05543, CCACVL1_02457 -> Mixed, incl. XPC-binding domain, and Rad4 transglutaminase-like domain
CCACVL1_30956, CCACVL1_28062, CCACVL1_26520, CCACVL1_25310, CCACVL1_24121, CCACVL1_23387, CCACVL1_21959, CCACVL1_21008, CCACVL1_18587, CCACVL1_20464, CCACVL1_20109, CCACVL1_19954, CCACVL1_19710, CCACVL1_19267, CCACVL1_19104, CCACVL1_18864, CCACVL1_18615, CCACVL1_11117, CCACVL1_11057, CCACVL1_06776, CCACVL1_06269, CCACVL1_05737, CCACVL1_05523, CCACVL1_05524, CCACVL1_05186, CCACVL1_02701, CCACVL1_02122, CCACVL1_01538, CCACVL1_00276 -> Cytosolic large ribosomal subunit
CCACVL1_29119, CCACVL1_18861, CCACVL1_13134, CCACVL1_07397, CCACVL1_05689 -> XPC-binding domain, and Rad4 transglutaminase-like domain
CCACVL1_30530, CCACVL1_30314, CCACVL1_28572, CCACVL1_27309, CCACVL1_27140, CCACVL1_27006, CCACVL1_25641, CCACVL1_25392, CCACVL1_23957, CCACVL1_23956, CCACVL1_23561, CCACVL1_23471, CCACVL1_22248, CCACVL1_22065, CCACVL1_21835, CCACVL1_21224, CCACVL1_20996, CCACVL1_20357, CCACVL1_20244, CCACVL1_19435, CCACVL1_19116, CCACVL1_18841, CCACVL1_18844, CCACVL1_17703, CCACVL1_16662, CCACVL1_16628, CCACVL1_16584, CCACVL1_16658, CCACVL1_16460, CCACVL1_15671, CCACVL1_15641, CCACVL1_15469, CCACVL1_14529, CCACVL1_14300, CCACVL1_14104, CCACVL1_13587, CCACVL1_13499, CCACVL1_13256, CCACVL1_12847, CCACVL1_12689, CCACVL1_12463, CCACVL1_12364, CCACVL1_11700, CCACVL1_11701, CCACVL1_11611, CCACVL1_11444, CCACVL1_11146, CCACVL1_09855, CCACVL1_07112, CCACVL1_06764, CCACVL1_06657, CCACVL1_05469, CCACVL1_04528, CCACVL1_04448, CCACVL1_03735, CCACVL1_02057, CCACVL1_02006, CCACVL1_02000 -> Ubiquitin conjugating enzyme activity, and E3 ubiquitin ligases ubiquitinate target proteins
CCACVL1_30530, CCACVL1_30314, CCACVL1_28572, CCACVL1_27309, CCACVL1_27140, CCACVL1_27006, CCACVL1_25641, CCACVL1_25392, CCACVL1_23957, CCACVL1_23956, CCACVL1_23471, CCACVL1_22065, CCACVL1_21224, CCACVL1_20996, CCACVL1_20357, CCACVL1_20244, CCACVL1_19435, CCACVL1_19116, CCACVL1_18841, CCACVL1_18844, CCACVL1_17703, CCACVL1_16662, CCACVL1_16628, CCACVL1_16584, CCACVL1_16658, CCACVL1_16460, CCACVL1_15671, CCACVL1_15641, CCACVL1_15469, CCACVL1_14529, CCACVL1_14300, CCACVL1_14104, CCACVL1_13587, CCACVL1_13499, CCACVL1_13256, CCACVL1_12847, CCACVL1_12689, CCACVL1_12463, CCACVL1_12364, CCACVL1_11700, CCACVL1_11701, CCACVL1_11611, CCACVL1_11146, CCACVL1_09855, CCACVL1_07112, CCACVL1_06764, CCACVL1_06657, CCACVL1_05469, CCACVL1_04528, CCACVL1_04448, CCACVL1_03735, CCACVL1_02057, CCACVL1_02000 -> Ubiquitin conjugating enzyme activity, and E3 ubiquitin ligases ubiquitinate target proteins
CCACVL1_30530, CCACVL1_30314, CCACVL1_28572, CCACVL1_27309, CCACVL1_27140, CCACVL1_27006, CCACVL1_25641, CCACVL1_23957, CCACVL1_23956, CCACVL1_23471, CCACVL1_22065, CCACVL1_21224, CCACVL1_20357, CCACVL1_19116, CCACVL1_18841, CCACVL1_18844, CCACVL1_17703, CCACVL1_16662, CCACVL1_16628, CCACVL1_16584, CCACVL1_16658, CCACVL1_16460, CCACVL1_15671, CCACVL1_15641, CCACVL1_15469, CCACVL1_14529, CCACVL1_14104, CCACVL1_13587, CCACVL1_13499, CCACVL1_13256, CCACVL1_12847, CCACVL1_12364, CCACVL1_11700, CCACVL1_11701, CCACVL1_11611, CCACVL1_11146, CCACVL1_09855, CCACVL1_07112, CCACVL1_06764, CCACVL1_06657, CCACVL1_05469, CCACVL1_04528, CCACVL1_04448, CCACVL1_03735, CCACVL1_02057, CCACVL1_02000 -> Mixed, incl. Ubiquitin conjugating enzyme activity, and Activated TAK1 mediates p38 MAPK activation
CCACVL1_30314, CCACVL1_28572, CCACVL1_27309, CCACVL1_27140, CCACVL1_27006, CCACVL1_25641, CCACVL1_23956, CCACVL1_22065, CCACVL1_21224, CCACVL1_20357, CCACVL1_19116, CCACVL1_18841, CCACVL1_18844, CCACVL1_17703, CCACVL1_16662, CCACVL1_16628, CCACVL1_16658, CCACVL1_16460, CCACVL1_15671, CCACVL1_15641, CCACVL1_15469, CCACVL1_14529, CCACVL1_14104, CCACVL1_13587, CCACVL1_13499, CCACVL1_13256, CCACVL1_12847, CCACVL1_12364, CCACVL1_11700, CCACVL1_11701, CCACVL1_11146, CCACVL1_09855, CCACVL1_07112, CCACVL1_06764, CCACVL1_06657, CCACVL1_05469, CCACVL1_04528, CCACVL1_04448, CCACVL1_03735, CCACVL1_02057, CCACVL1_02000 -> Mixed, incl. Ubiquitin conjugating enzyme activity, and Activated TAK1 mediates p38 MAPK activation
CCACVL1_30314, CCACVL1_28572, CCACVL1_27309, CCACVL1_27006, CCACVL1_25641, CCACVL1_23956, CCACVL1_22065, CCACVL1_21224, CCACVL1_20357, CCACVL1_19116, CCACVL1_18841, CCACVL1_18844, CCACVL1_17703, CCACVL1_16662, CCACVL1_16658, CCACVL1_16460, CCACVL1_15641, CCACVL1_15469, CCACVL1_14529, CCACVL1_14104, CCACVL1_13587, CCACVL1_13499, CCACVL1_13256, CCACVL1_12847, CCACVL1_12364, CCACVL1_11700, CCACVL1_11701, CCACVL1_11146, CCACVL1_09855, CCACVL1_07112, CCACVL1_06764, CCACVL1_06657, CCACVL1_05469, CCACVL1_04528, CCACVL1_04448, CCACVL1_02000 -> Mixed, incl. Ubiquitin conjugating enzyme activity, and Activated TAK1 mediates p38 MAPK activation
CCACVL1_30314, CCACVL1_27309, CCACVL1_25641, CCACVL1_22065, CCACVL1_21224, CCACVL1_20357, CCACVL1_17703, CCACVL1_16662, CCACVL1_16658, CCACVL1_15641, CCACVL1_15469, CCACVL1_14529, CCACVL1_13499, CCACVL1_13256, CCACVL1_11700, CCACVL1_11701, CCACVL1_07112, CCACVL1_06657, CCACVL1_05469, CCACVL1_04528, CCACVL1_04448 -> Mixed, incl. Synthesis of active ubiquitin: roles of E1 and E2 enzymes, and E3 ubiquitin-protein ligase HECTD1/TRIP12-like
CCACVL1_30314, CCACVL1_27309, CCACVL1_22065, CCACVL1_21224, CCACVL1_20357, CCACVL1_16662, CCACVL1_15469, CCACVL1_14529, CCACVL1_13256, CCACVL1_11700, CCACVL1_11701, CCACVL1_07112, CCACVL1_06657, CCACVL1_05469, CCACVL1_04528, CCACVL1_04448 -> Mixed, incl. Synthesis of active ubiquitin: roles of E1 and E2 enzymes, and Ubiquitin-dependent protein catabolic process via the N-end rule pathway
CCACVL1_27309, CCACVL1_20357, CCACVL1_14529, CCACVL1_11700, CCACVL1_11701, CCACVL1_06657, CCACVL1_05469, CCACVL1_04448 -> Ubiquitin-activating enzyme E1, and Synthesis of active ubiquitin: roles of E1 and E2 enzymes
CCACVL1_28062, CCACVL1_26520, CCACVL1_25310, CCACVL1_24121, CCACVL1_23387, CCACVL1_21959, CCACVL1_18587, CCACVL1_20464, CCACVL1_20109, CCACVL1_19954, CCACVL1_19267, CCACVL1_19104, CCACVL1_18864, CCACVL1_18615, CCACVL1_11117, CCACVL1_11057, CCACVL1_06776, CCACVL1_06269, CCACVL1_05523, CCACVL1_05524, CCACVL1_02701, CCACVL1_02122, CCACVL1_01538, CCACVL1_00276 -> Cytosolic large ribosomal subunit
CCACVL1_22065, CCACVL1_21224, CCACVL1_16662, CCACVL1_15469, CCACVL1_13256, CCACVL1_07112, CCACVL1_04528 -> Mixed, incl. Ubiquitin-dependent protein catabolic process via the N-end rule pathway, and Ubiquilin
CCACVL1_28062, CCACVL1_26520, CCACVL1_21959, CCACVL1_18587, CCACVL1_20464, CCACVL1_20109, CCACVL1_19954, CCACVL1_19267, CCACVL1_19104, CCACVL1_18864, CCACVL1_18615, CCACVL1_11117, CCACVL1_06269, CCACVL1_05523, CCACVL1_05524, CCACVL1_02701, CCACVL1_02122, CCACVL1_01538, CCACVL1_00276 -> Cytosolic large ribosomal subunit
CCACVL1_28572, CCACVL1_18841, CCACVL1_18844, CCACVL1_13587, CCACVL1_12364, CCACVL1_09855, CCACVL1_02000 -> Mixed, incl. Synthesis of active ubiquitin: roles of E1 and E2 enzymes, and Intron-encoded nuclease repeat 2
CCACVL1_28062, CCACVL1_26520, CCACVL1_21959, CCACVL1_18587, CCACVL1_20464, CCACVL1_20109, CCACVL1_19954, CCACVL1_19104, CCACVL1_18864, CCACVL1_11117, CCACVL1_05524, CCACVL1_02701, CCACVL1_01538, CCACVL1_00276 -> Zinc-binding ribosomal protein, and Cytosolic large ribosomal subunit
CCACVL1_25392, CCACVL1_20244, CCACVL1_19435, CCACVL1_14300, CCACVL1_12689, CCACVL1_12463 -> Histone ubiquitination
CCACVL1_28062, CCACVL1_26520, CCACVL1_18587, CCACVL1_20464, CCACVL1_20109, CCACVL1_19104 -> Mixed, incl. Ribosomal protein L37ae/L37e, and Ribosomal protein L26/L24, eukaryotic/archaeal
CCACVL1_30511, CCACVL1_29861, CCACVL1_26974, CCACVL1_23175, CCACVL1_15952, CCACVL1_08212 -> Peptidase C65 Otubain, and ZNRF4 /RNF13/RNF167, PA domain
CCACVL1_28368, CCACVL1_20951, CCACVL1_15138, CCACVL1_15046, CCACVL1_13617 -> PP2CA INTERACTING RING FINGER PROTEIN 2-like, and C5HC2 zinc finger
CCACVL1_30476, CCACVL1_29037, CCACVL1_28692, CCACVL1_28545, CCACVL1_28435, CCACVL1_28293, CCACVL1_27357, CCACVL1_26422, CCACVL1_26226, CCACVL1_24960, CCACVL1_24744, CCACVL1_23926, CCACVL1_23732, CCACVL1_23244, CCACVL1_23240, CCACVL1_23143, CCACVL1_21421, CCACVL1_20731, CCACVL1_19825, CCACVL1_19392, CCACVL1_19007, CCACVL1_18401, CCACVL1_18400, CCACVL1_18388, CCACVL1_17913, CCACVL1_17187, CCACVL1_17144, CCACVL1_16727, CCACVL1_16355, CCACVL1_16354, CCACVL1_16162, CCACVL1_14555, CCACVL1_14355, CCACVL1_14229, CCACVL1_13836, CCACVL1_13772, CCACVL1_13441, CCACVL1_11059, CCACVL1_10742, CCACVL1_10740, CCACVL1_10221, CCACVL1_09793, CCACVL1_08883, CCACVL1_08290, CCACVL1_06615, CCACVL1_06146, CCACVL1_05453, CCACVL1_05391, CCACVL1_03958, CCACVL1_01912 -> Mixed, incl. Protein neddylation, and COP9 signalosome
CCACVL1_30476, CCACVL1_29037, CCACVL1_28435, CCACVL1_26226, CCACVL1_24744, CCACVL1_23732, CCACVL1_23244, CCACVL1_19825, CCACVL1_18401, CCACVL1_18400, CCACVL1_17144, CCACVL1_16162, CCACVL1_14355, CCACVL1_13836, CCACVL1_13772, CCACVL1_13441, CCACVL1_10742, CCACVL1_10221, CCACVL1_06615, CCACVL1_05453, CCACVL1_05391, CCACVL1_03958 -> Mixed, incl. Protein neddylation, and Cullin
CCACVL1_29037, CCACVL1_28435, CCACVL1_26226, CCACVL1_24744, CCACVL1_23732, CCACVL1_23244, CCACVL1_19825, CCACVL1_18401, CCACVL1_17144, CCACVL1_16162, CCACVL1_13772, CCACVL1_13441, CCACVL1_10221, CCACVL1_06615, CCACVL1_05453, CCACVL1_05391, CCACVL1_03958 -> Mixed, incl. Protein neddylation, and Cullin
CCACVL1_29037, CCACVL1_28435, CCACVL1_26226, CCACVL1_24744, CCACVL1_23244, CCACVL1_19825, CCACVL1_17144, CCACVL1_16162, CCACVL1_13772, CCACVL1_13441, CCACVL1_05453, CCACVL1_05391 -> Protein neddylation, and Defective-in-cullin neddylation protein
CCACVL1_29037, CCACVL1_26226, CCACVL1_19825, CCACVL1_17144, CCACVL1_16162, CCACVL1_05453 -> Protein neddylation, and Defective-in-cullin neddylation protein
CCACVL1_28692, CCACVL1_28545, CCACVL1_27357, CCACVL1_26422, CCACVL1_24960, CCACVL1_23240, CCACVL1_21421, CCACVL1_20731, CCACVL1_19392, CCACVL1_19007, CCACVL1_18388, CCACVL1_17913, CCACVL1_17187, CCACVL1_16354, CCACVL1_14555, CCACVL1_14229, CCACVL1_09793, CCACVL1_08883, CCACVL1_08290, CCACVL1_06146, CCACVL1_01912 -> Mixed, incl. COP9 signalosome, and DDB1- and CUL4-associated factor 8-like
CCACVL1_28692, CCACVL1_28545, CCACVL1_27357, CCACVL1_24960, CCACVL1_23240, CCACVL1_20731, CCACVL1_19392, CCACVL1_19007, CCACVL1_17913, CCACVL1_17187, CCACVL1_16354, CCACVL1_14555, CCACVL1_14229, CCACVL1_09793, CCACVL1_08883, CCACVL1_01912 -> COP9 signalosome, and STAMBP/STALP-like, MPN domain
CCACVL1_28692, CCACVL1_24960, CCACVL1_20731, CCACVL1_19392, CCACVL1_19007, CCACVL1_17187, CCACVL1_16354, CCACVL1_14229, CCACVL1_09793, CCACVL1_08883, CCACVL1_01912 -> COP9 signalosome, and CPSF A subunit region
CCACVL1_28692, CCACVL1_17187, CCACVL1_09793, CCACVL1_08883, CCACVL1_01912 -> COP9 signalosome
CCACVL1_21959, CCACVL1_19954, CCACVL1_11117, CCACVL1_05524, CCACVL1_02701, CCACVL1_00276 -> Mixed, incl. Ribosomal protein L35A, and Ribosomal protein L21e
CCACVL1_30320, CCACVL1_27012, CCACVL1_26685, CCACVL1_26543, CCACVL1_26514, CCACVL1_26431, CCACVL1_26348, CCACVL1_25826, CCACVL1_22630, CCACVL1_21938, CCACVL1_21737, CCACVL1_21514, CCACVL1_21194, CCACVL1_21161, CCACVL1_21162, CCACVL1_19970, CCACVL1_18960, CCACVL1_17103, CCACVL1_17005, CCACVL1_16640, CCACVL1_16643, CCACVL1_14886, CCACVL1_14118, CCACVL1_14056, CCACVL1_13548, CCACVL1_13455, CCACVL1_12985, CCACVL1_10741, CCACVL1_09962, CCACVL1_09096, CCACVL1_07239, CCACVL1_06004, CCACVL1_05160, CCACVL1_04238, CCACVL1_04173, CCACVL1_01034 -> G1 Phase, and Zinc finger, C3HC-like
CCACVL1_30320, CCACVL1_27012, CCACVL1_26685, CCACVL1_26543, CCACVL1_26514, CCACVL1_25826, CCACVL1_22630, CCACVL1_21938, CCACVL1_21737, CCACVL1_21514, CCACVL1_21161, CCACVL1_21162, CCACVL1_19970, CCACVL1_18960, CCACVL1_17103, CCACVL1_16640, CCACVL1_16643, CCACVL1_14886, CCACVL1_14118, CCACVL1_13548, CCACVL1_13455, CCACVL1_10741, CCACVL1_09962, CCACVL1_09096, CCACVL1_07239, CCACVL1_06004, CCACVL1_05160, CCACVL1_04238, CCACVL1_04173, CCACVL1_01034 -> SKP1-like, dimerisation domain superfamily, and Drug-mediated inhibition of CDK4/CDK6 activity
CCACVL1_30320, CCACVL1_25826, CCACVL1_22630, CCACVL1_21938, CCACVL1_21737, CCACVL1_21514, CCACVL1_21161, CCACVL1_21162, CCACVL1_19970, CCACVL1_18960, CCACVL1_17103, CCACVL1_16640, CCACVL1_16643, CCACVL1_14886, CCACVL1_14118, CCACVL1_13548, CCACVL1_13455, CCACVL1_10741, CCACVL1_09096, CCACVL1_07239, CCACVL1_06004, CCACVL1_05160, CCACVL1_01034 -> SKP1-like, dimerisation domain superfamily, and Drug-mediated inhibition of CDK4/CDK6 activity
CCACVL1_30320, CCACVL1_22630, CCACVL1_21938, CCACVL1_21737, CCACVL1_21514, CCACVL1_21161, CCACVL1_21162, CCACVL1_19970, CCACVL1_17103, CCACVL1_16643, CCACVL1_14886, CCACVL1_13548, CCACVL1_13455, CCACVL1_10741, CCACVL1_07239, CCACVL1_05160, CCACVL1_01034 -> S-phase kinase-associated protein 1, and Drug-mediated inhibition of CDK4/CDK6 activity
CCACVL1_22630, CCACVL1_21938, CCACVL1_21514, CCACVL1_21161, CCACVL1_19970, CCACVL1_17103, CCACVL1_16643, CCACVL1_14886, CCACVL1_13548, CCACVL1_07239 -> Found in Skp1 protein family, and Geranylgeranyl transferase type-2 subunit beta
CCACVL1_21938, CCACVL1_21514, CCACVL1_21161, CCACVL1_19970, CCACVL1_17103 -> Found in Skp1 protein family, and Vacuolar acidification
CCACVL1_26431, CCACVL1_26348, CCACVL1_21194, CCACVL1_17005, CCACVL1_14056, CCACVL1_12985 -> Cyclins are a family of proteins that control the progression of cells through the cell cycle by activating cyclin-dependent kinase (Cdk) enzymes., and Protein kinase inhibitor
CCACVL1_30673, CCACVL1_30433, CCACVL1_29387, CCACVL1_29166, CCACVL1_28883, CCACVL1_28129, CCACVL1_28130, CCACVL1_28132, CCACVL1_28081, CCACVL1_27607, CCACVL1_27608, CCACVL1_27037, CCACVL1_27036, CCACVL1_25978, CCACVL1_25305, CCACVL1_24562, CCACVL1_24150, CCACVL1_23948, CCACVL1_23627, CCACVL1_21243, CCACVL1_21137, CCACVL1_20687, CCACVL1_20409, CCACVL1_20342, CCACVL1_20227, CCACVL1_18713, CCACVL1_18769, CCACVL1_18770, CCACVL1_18714, CCACVL1_18009, CCACVL1_18017, CCACVL1_18013, CCACVL1_17837, CCACVL1_17642, CCACVL1_17588, CCACVL1_17644, CCACVL1_17427, CCACVL1_17205, CCACVL1_17166, CCACVL1_16213, CCACVL1_15975, CCACVL1_14798, CCACVL1_12530, CCACVL1_12527, CCACVL1_12531, CCACVL1_12183, CCACVL1_10570, CCACVL1_08666, CCACVL1_07589, CCACVL1_07137, CCACVL1_05394, CCACVL1_05263, CCACVL1_04301, CCACVL1_04175, CCACVL1_03133, CCACVL1_02578, CCACVL1_01974, CCACVL1_01916, CCACVL1_01760, CCACVL1_00465 -> ANK repeat
CCACVL1_30673, CCACVL1_29387, CCACVL1_28883, CCACVL1_28129, CCACVL1_28130, CCACVL1_28132, CCACVL1_28081, CCACVL1_27608, CCACVL1_27037, CCACVL1_27036, CCACVL1_25305, CCACVL1_24562, CCACVL1_24150, CCACVL1_23948, CCACVL1_21243, CCACVL1_21137, CCACVL1_20687, CCACVL1_20409, CCACVL1_20342, CCACVL1_20227, CCACVL1_18713, CCACVL1_18770, CCACVL1_18009, CCACVL1_18017, CCACVL1_18013, CCACVL1_17837, CCACVL1_17642, CCACVL1_17588, CCACVL1_17205, CCACVL1_17166, CCACVL1_16213, CCACVL1_15975, CCACVL1_12527, CCACVL1_12531, CCACVL1_12183, CCACVL1_10570, CCACVL1_08666, CCACVL1_07589, CCACVL1_07137, CCACVL1_05394, CCACVL1_05263, CCACVL1_04301, CCACVL1_04175, CCACVL1_03133, CCACVL1_02578, CCACVL1_01974, CCACVL1_01916, CCACVL1_01760, CCACVL1_00465 -> ANK repeat
